Nucleotide Salvage Pathway in Oerskovia turbata NRRL B 8019
Subsystem of EMBL GEMs Oerskovia turbata NRRL B 8019, a genome-scale metabolic model of Oerskovia turbata NRRL B 8019. It holds 94 reactions and 56 genes.
The model file names no subsystems; reactions are grouped by the subsystem or pathway that their identifiers have in BiGG, VMH, KEGG or MetaCyc, so a group may be only a fragment of its pathway.

reaction | equation | compartment | EC | gene rule | PMID
ADK1: Adenylate kinase | AMP + ATP ⇌ 2 ADP | cytosol | 2.7.4.3 | WP_030151921.1 | -
ADK3: Adentylate kinase (GTP) | AMP + GTP ⇌ ADP + GDP | cytosol | 2.7.4.4 | WP_030151921.1 | -
AP4AS: Ap4A synthetase | 2 ATP + H+ → P1,P4-Bis(5'-adenosyl) tetraphosphate + Diphosphate | cytosol | 2.7.7 | WP_051702540.1 | -
AP4AH: Ap4A hydrolase | P1,P4-Bis(5'-adenosyl) tetraphosphate + H2O → 2 ADP + 2 H+ | cytosol | 3.6.1.41 | WP_051702515.1 | -
ATPHs: ATP amine hydrolysis (spontaneous) | ATP + H+ + H2O → ITP + Ammonium | cytosol | 3.5.4.18 | none (spontaneous) | -
ADK4: Adentylate kinase (ITP) | AMP + ITP ⇌ ADP + IDP | cytosol | - | WP_030151921.1 | -
NTP10: Nucleoside-triphosphatase (ITP) | H2O + ITP → H+ + IDP + Phosphate | cytosol | 3.6.1.5 | WP_030149994.1 | -
NTPP9: Nucleoside triphosphate pyrophosphorylase (itp) | H2O + ITP → H+ + IMP + Diphosphate | cytosol | 3.6.1.8 | WP_051703013.1 | -
NTD11: 5'-nucleotidase (IMP) | H2O + IMP → Inosine + Phosphate | cytosol | 3.1.3.5 | WP_030153225.1 | -
PUNP5: Purine-nucleoside phosphorylase (Inosine) | Inosine + Phosphate ⇌ Hypoxanthine + Alpha-D-Ribose 1-phosphate | cytosol | 2.4.2.15 | WP_030151492.1 | -
HXPRT: Hypoxanthine phosphoribosyltransferase (Hypoxanthine) | Hypoxanthine + 5-Phospho-alpha-D-ribose 1-diphosphate → IMP + Diphosphate | cytosol | 2.4.2.8 | WP_030144051.1 or WP_030149936.1 | -
PUNP6: Purine-nucleoside phosphorylase (Deoxyinosine) | Deoxyinosine + Phosphate ⇌ 2-Deoxy-D-ribose 1-phosphate + Hypoxanthine | cytosol | 2.4.2.4 | WP_030151492.1 | -
DURIPP: Deoxyuridine phosphorylase | Deoxyuridine + Phosphate ⇌ 2-Deoxy-D-ribose 1-phosphate + Uracil | cytosol | 2.4.2.4 | - | -
PUNP2: Purine-nucleoside phosphorylase (Deoxyadenosine) | Deoxyadenosine + Phosphate ⇌ 2-Deoxy-D-ribose 1-phosphate + Adenine | cytosol | 2.4.2.1 | WP_030151492.1 | -
PUNP4: Purine-nucleoside phosphorylase (Deoxyguanosine) | Deoxyguanosine + Phosphate ⇌ 2-Deoxy-D-ribose 1-phosphate + Guanine | cytosol | 2.4.2.4 | WP_030151492.1 | -
TMDPP: Thymidine phosphorylase | Phosphate + Thymidine ⇌ 2-Deoxy-D-ribose 1-phosphate + Thymine | cytosol | 2.4.2.4 | WP_051702976.1 | -
GUAD: Guanine deaminase | Guanine + H+ + H2O → Ammonium + Xanthine | cytosol | 3.5.4.3 | WP_084690310.1 | -
PUNP7: Purine-nucleoside phosphorylase (Xanthosine) | Phosphate + Xanthosine ⇌ Alpha-D-Ribose 1-phosphate + Xanthine | cytosol | 2.4.2.1 | WP_030151492.1 | -
PUNP1: Purine-nucleoside phosphorylase (Adenosine) | Adenosine + Phosphate ⇌ Adenine + Alpha-D-Ribose 1-phosphate | cytosol | 2.4.2.1 | WP_030151492.1 | -
ADPT: Adenine phosphoribosyltransferase | Adenine + 5-Phospho-alpha-D-ribose 1-diphosphate → AMP + Diphosphate | cytosol | 2.4.2.8 | WP_030151412.1 | -
PUNP3: Purine-nucleoside phosphorylase (Guanosine) | Guanosine + Phosphate ⇌ Guanine + Alpha-D-Ribose 1-phosphate | cytosol | 2.4.2.15 | WP_030151492.1 | -
GUAPRT: Guanine phosphoribosyltransferase | Guanine + 5-Phospho-alpha-D-ribose 1-diphosphate → GMP + Diphosphate | cytosol | 2.4.2.8 | WP_030144051.1 or WP_030149936.1 or WP_030151412.1 | -
GK1: Guanylate kinase (GMP:ATP) | ATP + GMP ⇌ ADP + GDP | cytosol | 2.7.4.8 | WP_084690044.1 | -
NTD9: 5'-nucleotidase (GMP) | GMP + H2O → Guanosine + Phosphate | cytosol | 3.1.3.5 | WP_030153225.1 | -
XPPT: Xanthine phosphoribosyltransferase | 5-Phospho-alpha-D-ribose 1-diphosphate + Xanthine → Diphosphate + Xanthosine 5'-phosphate | cytosol | 2.4.2.8 | WP_030149936.1 | -
NTD10: 5'-nucleotidase (XMP) | H2O + Xanthosine 5'-phosphate → Phosphate + Xanthosine | cytosol | 3.1.3.5 | WP_030153225.1 | -
UPPRT: Uracil phosphoribosyltransferase | 5-Phospho-alpha-D-ribose 1-diphosphate + Uracil → Diphosphate + UMP | cytosol | 2.4.2.9 | WP_030153534.1 or WP_036571719.1 | -
NTD2: 5'-nucleotidase (UMP) | H2O + UMP → Phosphate + Uridine | cytosol | 3.1.3.5 | WP_030153225.1 or WP_036571341.1 | -
URIK1: Uridine kinase  ATPUridine | ATP + Uridine → ADP + H+ + UMP | cytosol | 2.7.1.48 | WP_030150448.1 or WP_030151899.1 or WP_051703042.1 | -
UMPK: UMP kinase | ATP + UMP ⇌ ADP + UDP | cytosol | 2.7.4.4 | WP_030150448.1 or WP_030150601.1 or WP_051703179.1 | -
URIK2: Uridine kinase (GTP:Uridine) | GTP + Uridine → GDP + H+ + UMP | cytosol | 2.7.1.48 | WP_030150448.1 or WP_030151899.1 or WP_051703042.1 | -
CSND: Cytosine deaminase | Cytosine + H+ + H2O → Ammonium + Uracil | cytosol | 3.5.4.1 | WP_030151597.1 or WP_030153537.1 | -
CYTK1: Cytidylate kinase (CMP) | ATP + CMP ⇌ ADP + CDP | cytosol | 2.7.4.25 | WP_030150448.1 or WP_051703179.1 | -
NDPK3: Nucleoside-diphosphate kinase (ATP:CDP) | ATP + CDP ⇌ ADP + CTP | cytosol | 2.7.4.6 | WP_051702785.1 | -
NTP5: Nucleoside-triphosphatase (CTP) | CTP + H2O → CDP + H+ + Phosphate | cytosol | 3.6.1.5 | WP_030149994.1 | -
RNDR3: Ribonucleoside-diphosphate reductase (CDP) | CDP + Reduced thioredoxin → DCDP + H2O + Oxidized thioredoxin | cytosol | 1.17.4.1 | WP_030144002.1 or WP_030151563.1 or (WP_030149937.1 and WP_084689737.1) | -
CYTK2: Cytidylate kinase (dCMP) | ATP + DCMP ⇌ ADP + DCDP | cytosol | 2.7.4.25 | WP_030150448.1 or WP_051703179.1 | -
NDPK7: Nucleoside-diphosphate kinase (ATP:dCDP) | ATP + DCDP ⇌ ADP + DCTP | cytosol | 2.7.4.6 | WP_051702785.1 | -
DCTPD: DCTP deaminase | DCTP + H+ + H2O → DUTP + Ammonium | cytosol | 3.5.4.13 | WP_030151112.1 | -
DUTPDP: DUTP diphosphatase | DUTP + H2O → DUMP + H+ + Diphosphate | cytosol | 3.6.1.23 | WP_030152514.1 | -
NTD1: 5'-nucleotidase (dUMP) | DUMP + H2O → Deoxyuridine + Phosphate | cytosol | 3.1.3.89 | WP_030153225.1 or WP_036571341.1 | -
DURIK1: Deoxyuridine kinase (ATP:Deoxyuridine) | ATP + Deoxyuridine → ADP + DUMP + H+ | cytosol | 2.7.1.21 | WP_030152520.1 or WP_051702854.1 | -
TMDS: Thymidylate synthase | DUMP + 5,10-Methylenetetrahydrofolate → 7,8-Dihydrofolate + DTMP | cytosol | 2.1.1.45 | WP_030144183.1 | -
DTMPK: DTMP kinase | ATP + DTMP ⇌ ADP + DTDP | cytosol | 2.7.4.9 | WP_084690174.1 | -
NDPK4: Nucleoside-diphosphate kinase (ATP:dTDP) | ATP + DTDP ⇌ ADP + DTTP | cytosol | 2.7.4.6 | WP_051702785.1 | -
NTPP7: Nucleoside triphosphate pyrophosphorylase (dttp) | DTTP + H2O → DTMP + H+ + Diphosphate | cytosol | 3.6.1.19 | WP_051702631.1 | -
NTD5: 5'-nucleotidase (dTMP) | DTMP + H2O → Phosphate + Thymidine | cytosol | 3.1.3.89 | WP_030153225.1 or WP_036571341.1 | -
TMDK1: Thymidine kinase (ATP:thymidine) | ATP + Thymidine → ADP + DTMP + H+ | cytosol | 2.7.1.21 | WP_030152520.1 or WP_051702854.1 | -
URIDK2r: Uridylate kinase (dUMP) | ATP + DUMP ⇌ ADP + DUDP | cytosol | 2.7.4.9 | WP_084690174.1 | -
NDPK6: Nucleoside-diphosphate kinase (ATP:dUDP) | ATP + DUDP ⇌ ADP + DUTP | cytosol | 2.7.4.6 | WP_051702785.1 | -
NTPP3: Nucleoside triphosphate pyrophosphorylase (dctp) | DCTP + H2O → DCMP + H+ + Diphosphate | cytosol | 3.6.1.65 | WP_030150329.1 or WP_051702631.1 or WP_051702996.1 or WP_084690091.1 | -
NTD3: 5'-nucleotidase (dCMP) | DCMP + H2O → Deoxycytidine + Phosphate | cytosol | 3.1.3.89 | WP_030153225.1 | -
NTPP4: Nucleoside triphosphate pyrophosphorylase (ctp) | CTP + H2O → CMP + H+ + Diphosphate | cytosol | 3.6.1.8 | WP_030150329.1 or WP_051702631.1 or WP_051702996.1 or WP_084690091.1 | -
RNTR3: Ribonucleoside triphosphate reductase  CTP | CTP + Reduced thioredoxin → DCTP + H2O + Oxidized thioredoxin | cytosol | 1.17.4.2 | WP_051702958.1 | -
DGUNC: Diguanylate cyclase | 2 GTP → 2 Diphosphate + Cyclic diguanosine monophosphate | cytosol | - | WP_030144130.1 or WP_030151967.1 or WP_084689656.1 or WP_084690009.1 or WP_084690309.1 or WP_084690358.1 | -
GTPH1: GTP diphosphohydrolase | GTP + 2 H2O → GMP + 2 H+ + 2 Phosphate | cytosol | 3.6.1.5 | WP_030151411.1 | -
GTPHs: GTP amine hydrolysis (spontaneous) | GTP + H+ + H2O → Ammonium + XTP | cytosol | - | none (spontaneous) | -
NTPP11: Nucleoside triphosphate pyrophosphorylase (xtp) | H2O + XTP → H+ + Diphosphate + Xanthosine 5'-phosphate | cytosol | 3.6.1.66 | WP_051703013.1 | -
LDGUNPD: Linear diguanylate phosphodiesterase | H2O + 5-Phosphoguanylyl(3->5)guanosine → 2 GMP + H+ | cytosol | - | - | -
NDPK1: Nucleoside-diphosphate kinase (ATP:GDP) | ATP + GDP ⇌ ADP + GTP | cytosol | 2.7.4.6 | WP_051702785.1 | -
NDPK2: Nucleoside-diphosphate kinase (ATP:UDP) | ATP + UDP ⇌ ADP + UTP | cytosol | 2.7.4.6 | WP_051702785.1 | -
NTPP8: Nucleoside triphosphate pyrophosphorylase (utp) | H2O + UTP → H+ + Diphosphate + UMP | cytosol | 3.6.1.8 | WP_051702631.1 | -
RNTR4: Ribonucleoside triphosphate reductase  UTP | Reduced thioredoxin + UTP → DUTP + H2O + Oxidized thioredoxin | cytosol | 1.17.4.2 | WP_051702958.1 | -
NNATr: Nicotinate-nucleotide adenylyltransferase | ATP + H+ + Nicotinate D-ribonucleotide ⇌ Deamino-NAD+ + Diphosphate | cytosol | 2.7.7.18 | WP_030151572.1 | -
NTD2pp: 5'-nucleotidase (UMP) | H2O + UMP → Phosphate + Uridine | periplasm | 3.1.3.5 | WP_084690002.1 | -
NTD4: 5'-nucleotidase (CMP) | CMP + H2O → Cytidine + Phosphate | cytosol | 3.1.3.91 | WP_030153225.1 | -
CYTD: Cytidine deaminase | Cytidine + H+ + H2O → Ammonium + Uridine | cytosol | 3.5.4.5 | WP_030151483.1 | -
CYTDK1: ATP:cytidine 5'-phosphotransferase | ATP + Cytidine → ADP + CMP + H+ | cytosol | 2.7.1.48 | WP_030150448.1 or WP_030151899.1 | -
CYTDK2: Cytidine kinase (GTP) | Cytidine + GTP → CMP + GDP + H+ | cytosol | 2.7.1.48 | WP_030150448.1 or WP_030151899.1 or WP_051703042.1 | -
NTD7: 5'-nucleotidase (AMP) | AMP + H2O → Adenosine + Phosphate | cytosol | 3.1.3.5 | WP_030153225.1 | -
ADA: Adenosine deaminase | Adenosine + H+ + H2O → Inosine + Ammonium | cytosol | 3.5.4.4 | WP_030150832.1 or WP_030151488.1 or WP_051703063.1 | -
ADNK1: Adenosine kinase | Adenosine + ATP → ADP + AMP + H+ | cytosol | 2.7.1.74 | WP_030151921.1 | -
NTP3: Nucleoside-triphosphatase (GTP) | GTP + H2O → GDP + H+ + Phosphate | cytosol | 3.6.5.6 | WP_030149994.1 | -
NTPP2: Nucleoside triphosphate pyrophosphorylase (gtp) | GTP + H2O → GMP + H+ + Diphosphate | cytosol | 3.6.1.8 | WP_051702631.1 or WP_084689755.1 or WP_084690370.1 | -
NTPP6: Nucleoside triphosphate pyrophosphorylase (atp) | ATP + H2O → AMP + H+ + Diphosphate | cytosol | 3.6.1.8 | WP_051702631.1 | -
NTPTP2: Nucleoside triphosphate tripolyhydrolase | GTP + H2O → Guanosine + Inorganic triphosphate | cytosol | - | WP_030151673.1 | -
RNDR1: Ribonucleoside-diphosphate reductase (ADP) | ADP + Reduced thioredoxin → DADP + H2O + Oxidized thioredoxin | cytosol | 1.17.4.1 | WP_030144002.1 or WP_030151563.1 | -
DADK: Deoxyadenylate kinase | ATP + DAMP ⇌ ADP + DADP | cytosol | 2.7.4.3 | WP_030151921.1 or WP_084690371.1 | -
NDPK8: Nucleoside-diphosphate kinase (ATP:dADP) | ATP + DADP ⇌ ADP + DATP | cytosol | 2.7.4.6 | WP_051702785.1 | -
DATPHs: DATP amine hydrolysis (spontaneous) | DATP + H+ + H2O → DITP + Ammonium | cytosol | - | none (spontaneous) | -
NTPP10: Nucleoside triphosphate pyrophosphorylase (ditp) | DITP + H2O → DIMP + H+ + Diphosphate | cytosol | 3.6.1.66 | WP_051703013.1 | -
NTD12: 5'-nucleotidase (dIMP) | DIMP + H2O → Deoxyinosine + Phosphate | cytosol | - | WP_030153225.1 | -
NTPP5: Nucleoside triphosphate pyrophosphorylase (datp) | DATP + H2O → DAMP + H+ + Diphosphate | cytosol | 3.6.1.19 | WP_051702631.1 | -
NTD6: 5'-nucleotidase (dAMP) | DAMP + H2O → Deoxyadenosine + Phosphate | cytosol | 3.1.3.89 | WP_030153225.1 | -
DADA: Deoxyadenosine deaminase | Deoxyadenosine + H+ + H2O → Deoxyinosine + Ammonium | cytosol | 3.5.4.4 | WP_030150832.1 or WP_051703063.1 | -
RNDR2: Ribonucleoside-diphosphate reductase (GDP) | GDP + Reduced thioredoxin → DGDP + H2O + Oxidized thioredoxin | cytosol | 1.17.4.1 | WP_030144002.1 or WP_030151563.1 or (WP_030149937.1 and WP_084689737.1) | -
DGK1: Deoxyguanylate kinase (dGMP:ATP) | ATP + DGMP ⇌ ADP + DGDP | cytosol | 2.7.4.8 | WP_084690044.1 | -
NDPK5: Nucleoside-diphosphate kinase (ATP:dGDP) | ATP + DGDP ⇌ ADP + DGTP | cytosol | 2.7.4.6 | WP_051702785.1 | -
NTPP1: Nucleoside triphosphate pyrophosphorylase (dgtp) | DGTP + H2O → DGMP + H+ + Diphosphate | cytosol | 3.6.1.19 | WP_051702631.1 or WP_084689755.1 or WP_084690370.1 | -
NTD8: 5'-nucleotidase (dGMP) | DGMP + H2O → Deoxyguanosine + Phosphate | cytosol | 3.1.3.89 | WP_030153225.1 | -
NTPTP1: Nucleoside triphosphate tripolyhydrolase | DGTP + H2O → Deoxyguanosine + Inorganic triphosphate | cytosol | 3.1.5.1 | WP_030151673.1 | -
RNDR4: Ribonucleoside-diphosphate reductase (UDP) | Reduced thioredoxin + UDP → DUDP + H2O + Oxidized thioredoxin | cytosol | 1.17.4.1 | WP_030144002.1 or WP_030151563.1 | -
RNTR1: Ribonucleoside triphosphate reductase  ATP | ATP + Reduced thioredoxin → DATP + H2O + Oxidized thioredoxin | cytosol | 1.17.4.2 | WP_051702958.1 | -
RNTR2: Ribonucleoside triphosphate reductase  GTP | GTP + Reduced thioredoxin → DGTP + H2O + Oxidized thioredoxin | cytosol | 1.17.4.2 | WP_051702958.1 | -